Organism: Varanus komodoensis. Proteins placed by automatic annotation (unreviewed entries).

Member: molybdopterin-synthase adenylyltransferase (EC 2.7.7.80); molybdopterin synthase sulfurtransferase (EC 2.8.1.11). Genes: MOCS3 (A0A8D2LQM1)
  [molybdopterin-synthase sulfur-carrier protein]-C-terminal Gly-Gly + ATP + H(+) = [molybdopterin-synthase sulfur-carrier protein]-C-terminal Gly-Gly-AMP + diphosphate [RHEA:43616]
  [molybdopterin-synthase sulfur-carrier protein]-C-terminal Gly-Gly-AMP + S-sulfanyl-L-cysteinyl-[cysteine desulfurase] + AH2 = [molybdopterin-synthase sulfur-carrier protein]-C-terminal-Gly-aminoethanethioate + L-cysteinyl-[cysteine desulfurase] + A + AMP + 2 H(+) [RHEA:48612]
Member: tRNA carboxymethyluridine synthase (EC 2.3.1.311). Genes: ELP3 (A0A8D2IZ30)
  uridine(34) in tRNA + acetyl-CoA + S-adenosyl-L-methionine + H2O = 5-(carboxymethyl)uridine(34) in tRNA + 5'-deoxyadenosine + L-methionine + CoA + 2 H(+) [RHEA:61020]
Other members. Genes: ENSVKKG00000001076.1 (A0A8D2IJK0), CTU1 (A0A8D2IS91), ELP2 (A0A8D2J104), ELP1 (A0A8D2J8P5), ENSVKKG00000008769.1 (A0A8D2JE34), ENSVKKG00000008770.1 (A0A8D2JHW9), CTU2 (A0A8D2LG51), URM1 (A0A8D2LUC2)

Pathway: 5-methoxycarbonylmethyl-2-thiouridine-tRNA biosynthesis (trna modification) in Varanus komodoensis.
